EMBL GEMs Myroides guanonis DSM 26542: Glycolysis / Gluconeogenesis
Organism: Myroides guanonis DSM 26542
16 reactions and 17 genes.
The model file names no subsystems; reactions are grouped by the subsystem or pathway that their identifiers have in BiGG, VMH, KEGG or MetaCyc, so a group may be only a fragment of its pathway.

1. Alcohol dehydrogenase (ethanol, NADP), EC 1.1.1.1, 1.1.1.184, 1.1.1.2
   Ethanol + NADP+ ⇌ Acetaldehyde + H+ + NADPH  (cytosol)
   Genes: WP_090679425.1

2. Enolase, EC 4.2.1.11
   D-Glycerate 2-phosphate ⇌ H2O + Phosphoenolpyruvate  (cytosol)
   Genes: WP_090677791.1

3. Pyruvate kinase, EC 2.7.1.40
   ADP + H+ + Phosphoenolpyruvate → ATP + Pyruvate  (cytosol)
   Genes: WP_090677961.1 or WP_090677964.1

4. Hexokinase (D-glucose:ATP), EC 2.7.1.2
   ATP + D-Glucose → ADP + D-Glucose 6-phosphate + H+  (cytosol)

5. Glucose-6-phosphate isomerase, EC 5.3.1.9
   D-Glucose 6-phosphate ⇌ D-Fructose 6-phosphate  (cytosol)
   Genes: WP_090678040.1

6. Phosphofructokinase, EC 2.7.1.11
   ATP + D-Fructose 6-phosphate → ADP + D-Fructose 1,6-bisphosphate + H+  (cytosol)
   Genes: WP_090677495.1

7. Fructose-bisphosphate aldolase, EC 4.1.2.13
   D-Fructose 1,6-bisphosphate ⇌ Dihydroxyacetone phosphate + Glyceraldehyde 3-phosphate  (cytosol)
   Genes: WP_090678225.1

8. Triose-phosphate isomerase, EC 5.3.1.1
   Dihydroxyacetone phosphate ⇌ Glyceraldehyde 3-phosphate  (cytosol)
   Genes: WP_090680389.1 or WP_090680577.1

9. Glyceraldehyde-3-phosphate dehydrogenase, EC 1.2.1.59
   Glyceraldehyde 3-phosphate + NAD+ + Phosphate ⇌ 3-Phospho-D-glyceroyl phosphate + H+ + NADH  (cytosol)
   Genes: WP_090677497.1 or WP_090678775.1 or WP_090680056.1

10. Glyceraldehyde-3-phosphate dehydrogenase (NAD(P)+) (phosphorylating), EC 1.2.1.59
   3-Phospho-D-glyceroyl phosphate + H+ + NADPH → Glyceraldehyde 3-phosphate + NADP+ + Phosphate  (cytosol)
   Genes: WP_090680056.1

11. Phosphoglycerate kinase, EC 2.7.2.3
   3-Phospho-D-glycerate + ATP ⇌ 3-Phospho-D-glyceroyl phosphate + ADP  (cytosol)
   Genes: WP_090680389.1

12. Fructose-bisphosphatase, EC 3.1.3.11
   D-Fructose 1,6-bisphosphate + H2O → D-Fructose 6-phosphate + Phosphate  (cytosol)
   Genes: WP_090677987.1

13. Phosphoglycerate mutase, EC 5.4.2.12
   D-Glycerate 2-phosphate ⇌ 3-Phospho-D-glycerate  (cytosol)
   Genes: WP_090677682.1 or WP_090678538.1

14. Glycogen phosphorylase
   Glycogen + Phosphate → D-Glucose 1-phosphate  (cytosol)

15. Glucose-1-phosphate adenylyltransferase, EC 2.7.7.27
   ATP + D-Glucose 1-phosphate + H+ → ADPglucose + Diphosphate  (cytosol)

16. Glycogen synthase (ADPGlc), EC 2.4.1.21
   ADPglucose → ADP + Glycogen + H+  (cytosol)
   Genes: WP_090677506.1 or WP_090680230.1

Genes: WP_090679425.1, WP_090677791.1, WP_090678225.1, WP_090677987.1, WP_090677497.1, WP_090678775.1, WP_090680056.1, WP_090677506.1, WP_090680230.1, WP_090677495.1, WP_090678040.1, WP_090680389.1, WP_090677682.1, WP_090678538.1, WP_090677961.1, WP_090677964.1, WP_090680577.1